RNA biosynthesis > RNA polymerase II-dependent transcription > transcription co-activation > MEDIATOR complex > other components > component MED25
Citrus clementina, MapMan bin assignment (PLAZA 5.0)

Identifier: 15.3.4.4.5.1
Parent bin: RNA biosynthesis > RNA polymerase II-dependent transcription > transcription co-activation > MEDIATOR complex > other components

Genes assigned to this bin (1):
- LOC18044565 (mediator of RNA polymerase II transcription subunit 25)
